Pyrimidine salvage in Acidocella MX-AZ03

Genome GCF_027626035.1 (Alphaproteobacteria); 4 of 11 orthologous groups present.

- SsnA, Cytosine deaminase (COG0402; EC 3.5.4.1): GT370_RS08310 (WP_008492243.1, 430 aa)
  cytosine + H2O + H(+) = uracil + NH4(+)
- Upp, Uracil phosphoribosyltransferase (COG0035; EC 2.4.2.9): GT370_RS14575 (WP_008493897.1, 207 aa)
  UMP + diphosphate = 5-phospho-alpha-D-ribose 1-diphosphate + uracil
- NrdB, Ribonucleotide reductase beta subunit (COG0208; EC 1.17.4.1): GT370_RS11585 (WP_039885315.1, 335 aa)
  a 2'-deoxyribonucleoside 5'-diphosphate + [thioredoxin]-disulfide + H2O = a ribonucleoside 5'-diphosphate + [thioredoxin]-dithiol
- NrdA, Ribonucleotide reductase alpha subunit (COG0209; EC 1.17.4.1): GT370_RS11580 (WP_008494471.1, 613 aa), GT370_RS19270 (WP_008495392.1, 776 aa)
  a 2'-deoxyribonucleoside 5'-diphosphate + [thioredoxin]-disulfide + H2O = a ribonucleoside 5'-diphosphate + [thioredoxin]-dithiol
Not found in this genome: Cdd (COG0295), PyrR (COG2065), Udk (COG0572), DeoA (COG0213), Tdk (COG1435), Udp (COG2820), URH1 (COG1957)
